MapMan bin: Phytohormone action > strigolactone > biosynthesis > carotenoid isomerase (DWARF27)
Species: Solanum lycopersicum
Database: MapMan bin assignment (PLAZA 5.0)
Identifier: 11.9.1.1
Parent bin: Phytohormone action > strigolactone > biosynthesis

Genes assigned to this bin (1):
- Solyc09g065750.3
